A KEGG organism pathway
Organism: Leucobacter viscericola (Prokaryotes > Bacteria > Actinomycetota > Leucobacter)
Projected from a reference pathway through KEGG orthologs, so not all of it need apply to this organism.

## Genes
- G7068_02850: ATP-dependent helicase [K03657; EC 5.6.2.4]
- G7068_02865: ATP-dependent helicase [K03657; EC 5.6.2.4]
- G7068_14490: UvrD-helicase domain-containing protein [K03657; EC 5.6.2.4]
- G7068_06040: exodeoxyribonuclease VII large subunit [K03601; EC 3.1.11.6]
- G7068_06045: exodeoxyribonuclease VII small subunit [K03602; EC 3.1.11.6]
- ssb (G7068_09425): single-stranded DNA-binding protein [K03111]
- G7068_11905: single-stranded DNA-binding protein [K03111]
- ssb (G7068_13655): single-stranded DNA-binding protein [K03111]
- ssb (G7068_15500): single-stranded DNA-binding protein [K03111]
- dnaE (G7068_15485): DNA polymerase III subunit alpha [K02337; EC 2.7.7.7]
- dnaN (G7068_09325): DNA polymerase III subunit beta [K02338; EC 2.7.7.7]
- G7068_12615: DNA polymerase III subunit gamma and tau [K02343; EC 2.7.7.7]
- holA (G7068_01970): DNA polymerase III subunit delta [K02340; EC 2.7.7.7]
- G7068_07985: DNA polymerase III subunit delta' [K02341; EC 2.7.7.7]
- G7068_00680: 3'-5' exonuclease [K02342; EC 2.7.7.7]
- G7068_05990: 3'-5' exonuclease [K02342; EC 2.7.7.7]
- ligA (G7068_02645): NAD-dependent DNA ligase LigA [K01972; EC 6.5.1.2]

Name of this pathway: Mismatch repair - Leucobacter viscericola
KEGG pathway lvi03430
Class: Genetic Information Processing > Replication and repair
